EMBL GEMs Alicyclobacillus macrosporangiidus CPP55: Alternate Carbon Metabolism
Organism: Alicyclobacillus macrosporangiidus CPP55
68 reactions and 74 genes.
The model file names no subsystems; reactions are grouped by the subsystem or pathway that their identifiers have in BiGG, VMH, KEGG or MetaCyc, so a group may be only a fragment of its pathway.

1. 2-dehydro-D-gluconate reductase (NADH) (2DGLCNRx)
   H+ + NADH + 2-Dehydro-D-gluconate → D-Gluconate + NAD+  (cytosol)
   Genes: WP_029421119.1

2. 5-dehydro-D-gluconate reductase (5DGLCNR), EC 1.1.1.69
   5-Dehydro-D-gluconate + H+ + NADPH ⇌ D-Gluconate + NADP+  (cytosol)
   Genes: WP_029421191.1

3. Gluconokinase (GNK), EC 2.7.1.12
   ATP + D-Gluconate → 6-Phospho-D-gluconate + ADP + H+  (cytosol)
   Genes: WP_029421137.1

4. 2-dehydro-D-gluconate reductase (NADPH) (2DGLCNRy), EC 1.1.1.215
   H+ + NADPH + 2-Dehydro-D-gluconate → D-Gluconate + NADP+  (cytosol)
   Genes: WP_029421119.1

5. Acetyl-CoA:acetoacetyl-CoA transferase (ACACCT), EC 2.8.3.8
   Acetoacetate + Acetyl-CoA → Acetoacetyl-CoA + Acetate  (cytosol)
   Genes: WP_029421188.1 and WP_029421189.1

6. N-Acetylneuraminate lyase (ACNML), EC 4.1.3.3
   N-Acetylneuraminate → N-Acetyl-D-mannosamine + Pyruvate  (cytosol)

7. N-acetyl-D-mannosamine kinase (AMANK), EC 2.7.1.60
   N-Acetyl-D-mannosamine + ATP → N-Acetyl-D-mannosamine 6-phosphate + ADP + H+  (cytosol)
   Genes: WP_029422626.1 or WP_081841402.1

8. N-acetylmannosamine 6-phosphate epimerase (AMANAPEr), EC 5.1.3.9
   N-Acetyl-D-mannosamine 6-phosphate ⇌ N-Acetyl-D-glucosamine 6-phosphate  (cytosol)

9. N-acetylglucosamine-6-phosphate deacetylase (AGDC), EC 3.5.1.25
   N-Acetyl-D-glucosamine 6-phosphate + H2O → Acetate + D-Glucosamine 6-phosphate  (cytosol)
   Genes: WP_029421232.1 or WP_035463225.1

10. Glucosamine-6-phosphate deaminase (G6PDA), EC 3.5.99.6
   D-Glucosamine 6-phosphate + H2O → D-Fructose 6-phosphate + Ammonium  (cytosol)
   Genes: WP_029422480.1 or WP_051663425.1 or WP_081841403.1

11. Mannose-6-phosphate isomerase (MAN6PI), EC 5.3.1.8
   D-Mannose 6-phosphate ⇌ D-Fructose 6-phosphate  (cytosol)
   Genes: WP_029420719.1 or WP_081841196.1 or WP_081841546.1

12. 2-dehydro-3-deoxy-6-phosphogalactonate aldolase (DDPGALA), EC 4.1.2.55
   2-Dehydro-3-deoxy-D-galactonate 6-phosphate ⇌ Glyceraldehyde 3-phosphate + Pyruvate  (cytosol)

13. Tagatose-bisphosphate aldolase (TGBPA), EC 4.1.2.40
   D-Tagatose 1,6-biphosphate ⇌ Dihydroxyacetone phosphate + Glyceraldehyde 3-phosphate  (cytosol)

14. Adenosine hydrolase (ADNUC), EC 3.2.2.8
   Adenosine + H2O → Adenine + D-Ribose  (cytosol)
   Genes: WP_081841178.1

15. Ribokinase (RBK), EC 2.7.1.15
   ATP + D-Ribose → ADP + H+ + Alpha-D-Ribose 5-phosphate  (cytosol)
   Genes: WP_029422719.1

16. Phosphopentomutase (PPM), EC 5.4.2, 5.4.2.2, 5.4.2.7
   Alpha-D-Ribose 1-phosphate ⇌ Alpha-D-Ribose 5-phosphate  (cytosol)
   Genes: WP_035462008.1

17. Alcohol dehydrogenase (glycerol) (ALCD19), EC 1.1.1.72
   D-Glyceraldehyde + H+ + NADH ⇌ Glycerol + NAD+  (cytosol)
   Genes: WP_035462092.1

18. Glycerol kinase (GLYK), EC 2.7.1.30
   ATP + Glycerol → ADP + Glycerol 3-phosphate + H+  (cytosol)
   Genes: WP_029422805.1

19. Alcohol dehydrogenase (butanol) (ALCD4), EC 1.1.1, 1.1.1.-
   NAD+ + Butanol ⇌ Butanal + H+ + NADH  (cytosol)
   Genes: WP_035462092.1

20. Aldehyde dehydrogenase (butanal, NAD) (ALDD4)
   Butanal + H2O + NAD+ → Butyrate (n-C4:0) + 2 H+ + NADH  (cytosol)
   Genes: WP_029420305.1

21. Acetyl-CoA:butyrate-CoA transferase (BUTCT), EC 2.8.3.8
   Acetyl-CoA + Butyrate (n-C4:0) → Acetate + Butanoyl-CoA  (cytosol)
   Genes: WP_029421188.1 and WP_029421189.1

22. Allantoate amidohydrolase (ALLTAMH), EC 3.5.3.9
   Allantoate + 2 H+ + 2 H2O → CO2 + 2 Ammonium + (-)-Ureidoglycolate  (cytosol)
   Genes: WP_029422791.1

23. Altronate hydrolase (ALTRH), EC 4.2.1.7
   D-Altronate → 2-Dehydro-3-deoxy-D-gluconate + H2O  (cytosol)
   Genes: WP_035462098.1 or WP_051663033.1

24. 2-dehydro-3-deoxygluconokinase (DDGLK), EC 2.7.1.45
   2-Dehydro-3-deoxy-D-gluconate + ATP → 2-Dehydro-3-deoxy-D-gluconate 6-phosphate + ADP + H+  (cytosol)
   Genes: WP_029421139.1

25. L-fucose isomerase (ARABDI), EC 5.3.1.3
   D Arabinose ⇌ D-Ribulose  (cytosol)
   Genes: WP_029420425.1

26. 3,5-cyclic-nucleotide phosphodiesterase (CDGUNPD)
   H2O + Cyclic diguanosine monophosphate → H+ + 5-Phosphoguanylyl(3->5)guanosine  (cytosol)
   Genes: WP_029421919.1 or WP_029423008.1 or WP_051663122.1 or WP_051663136.1 or WP_051663587.1 or WP_081841226.1 or WP_081841290.1

27. Cytidine hydrolase (CYTDH), EC 3.2.2.8
   Cytidine + H2O → Cytosine + D-Ribose  (cytosol)
   Genes: WP_081841178.1

28. 2,4-dihydroxyhept-2-ene-1,7-dioic acid aldolase (DHEDAA), EC 4.1.2.52
   2,4-Dihydroxyhept-2-enedioate → Pyruvate + Succinic semialdehyde  (cytosol)
   Genes: WP_081841651.1

29. Deoxyribokinase (DRBK), EC 2.7.1.15
   ATP + Deoxyribose → 2-Deoxy-D-ribose 5-phosphate + ADP + H+  (cytosol)

30. Deoxyribose-phosphate aldolase (DRPA), EC 4.1.2.4
   2-Deoxy-D-ribose 5-phosphate → Acetaldehyde + Glyceraldehyde 3-phosphate  (cytosol)
   Genes: WP_029420813.1

31. Aldehyde dehydrogenase (acetaldehyde, NAD) (ALDD2x), EC 1.2.1.5
   Acetaldehyde + H2O + NAD+ → Acetate + 2 H+ + NADH  (cytosol)
   Genes: WP_029420305.1 or WP_029421254.1 or WP_081841311.1 or WP_081841363.1

32. Phosphopentomutase 2 (deoxyribose) (PPM2), EC 5.4.2.7
   2-Deoxy-D-ribose 1-phosphate ⇌ 2-Deoxy-D-ribose 5-phosphate  (cytosol)
   Genes: WP_035462008.1

33. Fructose-1-phosphate kinase (FRUK), EC 2.7.1.56
   ATP + D-Fructose 1-phosphate → ADP + D-Fructose 1,6-bisphosphate + H+  (cytosol)
   Genes: WP_081841404.1

34. Galactarate dehydratase (GALCTD), EC 4.2.1.42
   D-Galactarate → 5-Dehydro-4-deoxy-D-glucarate + H2O  (cytosol)

35. 5-dehydro-4-deoxyglucarate aldolase (GLCRAL), EC 4.1.2.20
   5-Dehydro-4-deoxy-D-glucarate → 2-Hydroxy-3-oxopropanoate + Pyruvate  (cytosol)
   Genes: WP_081841651.1

36. Hydroxypyruvate isomerase (HPYRI), EC 5.3.1.22
   Hydroxypyruvate ⇌ 2-Hydroxy-3-oxopropanoate  (cytosol)
   Genes: WP_029423250.1

37. L-galactonate oxidoreductase (GALCTLO), EC 1.1.1.
   L-Galactonate + NAD+ → H+ + NADH + D-Tagaturonate  (cytosol)
   Genes: WP_029421247.1 or WP_029421571.1

38. Tagaturonate reductase (TAGURr), EC 1.1.1.58
   D-Altronate + NAD+ ⇌ H+ + NADH + D-Tagaturonate  (cytosol)
   Genes: WP_029420954.1

39. Galactonate dehydratase (GALCTND), EC 4.2.1.6
   D-Galactonate → 2-Dehydro-3-deoxy-D-galactonate + H2O  (cytosol)
   Genes: WP_029421138.1

40. 2-dehydro-3-deoxygalactonokinase (DDGALK), EC 2.7.1.58
   2-Dehydro-3-deoxy-D-galactonate + ATP → 2-Dehydro-3-deoxy-D-galactonate 6-phosphate + ADP + H+  (cytosol)

41. Galactitol-1-phosphate dehydrogenase (GLTPD), EC 1.1.1.251, 1.1.1.
   Galactitol 1-phosphate + NAD+ ⇌ H+ + NADH + D-Tagatose 6-phosphate  (cytosol)
   Genes: WP_029421571.1

42. Phosphofructokinase (PFK_2), EC 2.7.1.56
   ATP + D-Tagatose 6-phosphate → ADP + H+ + D-Tagatose 1,6-biphosphate  (cytosol)
   Genes: WP_029421358.1 or WP_029421494.1 or WP_081841404.1

43. Hexokinase (D-fructose:ATP) (HEX7), EC 2.7.1.4
   ATP + D-Fructose → ADP + D-Fructose 6-phosphate + H+  (cytosol)
   Genes: WP_029421573.1

44. Hydroxypyruvate reductase (NADH) (HPYRRx), EC 1.1.1.81
   H+ + Hydroxypyruvate + NADH → (R)-Glycerate + NAD+  (cytosol)
   Genes: WP_029421119.1 or WP_029421355.1 or WP_029422975.1

45. Hydroxypyruvate reductase (NADPH) (HPYRRy), EC 1.1.1.81
   H+ + Hydroxypyruvate + NADPH → (R)-Glycerate + NADP+  (cytosol)
   Genes: WP_029421119.1

46. Acetyl-CoA:hexanoate-CoA transferase (HXCT), EC 2.8.3.8
   Acetyl-CoA + Hexanoate (n-C6:0) → Acetate + Hexanoyl-CoA (n-C6:0CoA)  (cytosol)
   Genes: WP_029421188.1 and WP_029421189.1

47. Ketoinositol reductase (INOSR)
   Myo-Inositol + NADP+ ⇌ H+ + NADPH + 2-Inosose  (cytosol)
   Genes: WP_029423201.1 or WP_051663345.1

48. Lactaldehyde dehydrogenase (LCADi), EC 1.2.1.22
   H2O + L-Lactaldehyde + NAD+ → 2 H+ + L-Lactate + NADH  (cytosol)
   Genes: WP_029420305.1

49. Lacaldehyde reductase (S-propane-1,2-diol forming) (LCARS), EC 1.1.1.77
   H+ + L-Lactaldehyde + NADH ⇌ (S)-Propane-1,2-diol + NAD+  (cytosol)
   Genes: WP_029421257.1

50. Malate decarboxylating oxidoreductase (decarboxylating) (MALDDH), EC 1.1.1.83
   D-Malate + NAD+ → CO2 + NADH + Pyruvate  (cytosol)
   Genes: WP_029421120.1

51. 2-methylcitrate dehydratase (MCITD), EC 4.2.1.79
   2-Methylcitrate → Cis-2-Methylaconitate + H2O  (cytosol)

52. 2-methylisocitrate dehydratase (MICITDr), EC 4.2.1.99
   Cis-2-Methylaconitate + H2O ⇌ Methylisocitrate  (cytosol)
   Genes: WP_029422995.1 or WP_081841103.1

53. Phosphoglycolate phosphatase (PGLYCP), EC 3.1.3.18
   2-Phosphoglycolate + H2O → Glycolate + Phosphate  (cytosol)
   Genes: WP_029420743.1 or WP_081841529.1

54. Phosphoglucomutase (PGMT), EC 5.4.2.5
   D-Glucose 1-phosphate ⇌ D-Glucose 6-phosphate  (cytosol)
   Genes: WP_029421838.1

55. Phosphomannomutase (PMANM), EC 5.4.2.8
   D-Mannose 1-phosphate ⇌ D-Mannose 6-phosphate  (cytosol)
   Genes: WP_051663004.1 or WP_051663118.1

56. Mannose 6-phosphate phosphatase (MN6PP)
   H2O + D-Mannose 6-phosphate → D-Mannose + Phosphate  (cytosol)
   Genes: WP_035461965.1

57. Pyruvate synthase (POR3b)
   2-Oxobutanoate + CoA + Ferredoxin (oxidized form 4:2) ⇌ CO2 + H+ + Propanoyl-CoA + Ferredoxin (reduced form 4:2)  (cytosol)

58. 4-methyl-2-oxopentaoate dehydrogenase (ferredoxin) (VOR1b)
   4-Methyl-2-oxopentanoate + CoA + Ferredoxin (oxidized form 4:2) ⇌ CO2 + H+ + Isovaleryl-CoA + Ferredoxin (reduced form 4:2)  (cytosol)

59. Propanoyl-CoA: succinate CoA-transferase (PPCSCT), EC 2.8.3.1
   Propanoyl-CoA + Succinate → Propionate (n-C3:0) + Succinyl-CoA  (cytosol)
   Genes: WP_029420665.1

60. Methylmalonyl-CoA mutase (MMM2), EC 5.4.99.2
   Succinyl-CoA → (R)-Methylmalonyl-CoA  (cytosol)
   Genes: WP_081841706.1 or (WP_029420226.1 and WP_029420227.1)

61. Methylmalonyl-CoA epimerase (MME), EC 5.1.99.1
   (R)-Methylmalonyl-CoA ⇌ (S)-Methylmalonyl-CoA  (cytosol)
   Genes: WP_029420227.1 or WP_029423436.1

62. Methylmalonyl-CoA decarboxylase (MMCD), EC 4.1.1.9
   H+ + (S)-Methylmalonyl-CoA → CO2 + Propanoyl-CoA  (cytosol)

63. UDPglucose 4-epimerase (UDPG4E), EC 5.1.3.2
   UDPglucose ⇌ UDPgalactose  (cytosol)
   Genes: WP_029421154.1 or WP_029421371.1 or WP_029421615.1 or WP_081841698.1

64. Uridine hydrolase (URIH), EC 3.2.2.3
   H2O + Uridine → D-Ribose + Uracil  (cytosol)
   Genes: WP_081841178.1

65. Xylose isomerase (XYLI1), EC 5.3.1.5
   D-Xylose ⇌ D-Xylulose  (cytosol)

66. Xylulokinase (XYLK), EC 2.7.1.17
   ATP + D-Xylulose → ADP + H+ + D-Xylulose 5-phosphate  (cytosol)
   Genes: WP_029421276.1 or WP_081841186.1

67. Formyl-CoA Transferase (FORCT), EC 2.8.3.16
   Formyl-CoA + Oxalate ⇌ Formate + Oxalyl-CoA  (cytosol)
   Genes: WP_029421294.1 or WP_029422522.1

68. Oxalyl-CoA decarboxylase (OXCDC), EC 4.1.1.8
   H+ + Oxalyl-CoA → CO2 + Formyl-CoA  (cytosol)